Proqueforti (Penicillium-GEMs): spermine and spermidine degradation I
Organism: Penicillium roqueforti
3 reactions and 3 genes.
The model file names no subsystems; reactions are grouped by the subsystem or pathway that their identifiers have in BiGG, VMH, KEGG or MetaCyc, so a group may be only a fragment of its pathway.

reaction | equation | compartment | EC | gene rule | PMID
POLYAMINE-OXIDASE-RXN: Polyamine oxidase | N1-acetylspermine + oxygen + H2O → 3-aminopropanal + N1-acetylspermidine + hydrogen peroxide | CCO-CYTOSOL | - | LCP9604111_4901 | -
RXN-12091: no name ENZRXN-15804 | H2O + N1-acetylspermidine + oxygen → putrescine + 3-acetamidopropanal + hydrogen peroxide | CCO-CYTOSOL | - | PROQFM164_S01g002278 | -
SPERMACTRAN-RXN: no name SPERMACTRAN-ENZRXN | acetyl-CoA + spermidine → N1-acetylspermidine + H+ + CoA | CCO-CYTOSOL | - | PROQFM164_S04g000709 | -